Organism: Chitinophaga dinghuensis. Proteins placed by automatic annotation (unreviewed entries).

Sub-pathway: protoheme from protoporphyrin-IX
Step 1 of 1: protoporphyrin ferrochelatase (EC 4.98.1.1); coproporphyrin ferrochelatase (EC 4.99.1.9). Genes: hemH (CLV59_101600, A0A327WCA8)
  heme b + 2 H(+) = protoporphyrin IX + Fe(2+) [RHEA:22584]
  Fe-coproporphyrin III + 2 H(+) = coproporphyrin III + Fe(2+) [RHEA:49572]

Not placed at a step:
Member: coproporphyrinogen III oxidase (coproporphyrin-forming) (EC 1.3.3.15). Genes: CLV59_101601 (A0A327WEQ6)
  coproporphyrinogen III + 3 O2 = coproporphyrin III + 3 H2O2 [RHEA:43436]

Pathway: protoheme biosynthesis (porphyrin-containing compound metabolism) in Chitinophaga dinghuensis.
